Terpenoid backbone biosynthesis - Mesocricetus auratus (golden hamster)
KEGG pathway maua00900
Organism: Mesocricetus auratus (golden hamster) (Eukaryotes > Animals > Mammals > Rodents)
Projected from a reference pathway through KEGG orthologs, so not all of it need apply to this organism.
Class: Metabolism > Metabolism of terpenoids and polyketides

C5 isoprenoid biosynthesis, mevalonate pathway (module M00095, complete in this genome)
1. Acetyl-CoA <=> Acetoacetyl-CoA. 2 Acetyl-CoA <=> CoA + Acetoacetyl-CoA (R00238, EC 2.3.1.9). Catalysed by acetyl-CoA C-acetyltransferase: Acat1 (101834622), 106023252, 121132796.
2. Acetoacetyl-CoA + Acetyl-CoA => (S)-3-Hydroxy-3-methylglutaryl-CoA. (S)-3-Hydroxy-3-methylglutaryl-CoA + CoA <=> Acetyl-CoA + H2O + Acetoacetyl-CoA (R01978, EC 2.3.3.10). Catalysed by hydroxymethylglutaryl-CoA synthase: Hmgcs2 (101837821), Hmgcs1 (101839941).
3. (S)-3-Hydroxy-3-methylglutaryl-CoA => (R)-Mevalonate. (R)-Mevalonate + CoA + 2 NADP+ <=> (S)-3-Hydroxy-3-methylglutaryl-CoA + 2 NADPH + 2 H+ (R02082, EC 1.1.1.34). Catalysed by hydroxymethylglutaryl-CoA reductase (NADPH): Hmgcr (101843185).
4. (R)-Mevalonate => (R)-5-Phosphomevalonate. ATP + (R)-Mevalonate <=> ADP + (R)-5-Phosphomevalonate (R02245, EC 2.7.1.36). Catalysed by mevalonate kinase: Mvk (101825501).
5. (R)-5-Phosphomevalonate => (R)-5-Diphosphomevalonate. ATP + (R)-5-Phosphomevalonate <=> ADP + (R)-5-Diphosphomevalonate (R03245, EC 2.7.4.2). Catalysed by phosphomevalonate kinase: Pmvk (101825341).
6. (R)-5-Diphosphomevalonate => Isopentenyl diphosphate. ATP + (R)-5-Diphosphomevalonate <=> ADP + Orthophosphate + Isopentenyl diphosphate + CO2 (R01121, EC 4.1.1.33). Catalysed by diphosphomevalonate decarboxylase: Mvd (101843593).
7. Isopentenyl diphosphate <=> Dimethylallyl diphosphate (R01123, EC 5.3.3.2). Catalysed by isopentenyl-diphosphate Delta-isomerase: Idi1 (101824164), Idi2 (101841000), 121135697.

C10-C20 isoprenoid biosynthesis, non-plant eukaryotes (module M00367, complete in this genome)
1. Dimethylallyl diphosphate + Isopentenyl diphosphate => Geranyl diphosphate. Dimethylallyl diphosphate + Isopentenyl diphosphate <=> Diphosphate + Geranyl diphosphate (R01658, EC 2.5.1.1). Catalysed by farnesyl diphosphate synthase: Fdps (101824011); geranylgeranyl diphosphate synthase, type III: Ggps1 (110341194), 121140465.
2. Geranyl diphosphate + Isopentenyl diphosphate => trans,trans-Farnesyl diphosphate. Geranyl diphosphate + Isopentenyl diphosphate <=> Diphosphate + trans,trans-Farnesyl diphosphate (R02003, EC 2.5.1.10). Catalysed by farnesyl diphosphate synthase: Fdps; geranylgeranyl diphosphate synthase, type III: Ggps1, 121140465.
3. trans,trans-Farnesyl diphosphate + Isopentenyl diphosphate => Geranylgeranyl diphosphate. trans,trans-Farnesyl diphosphate + Isopentenyl diphosphate <=> Diphosphate + Geranylgeranyl diphosphate (R02061, EC 2.5.1.29). Catalysed by geranylgeranyl diphosphate synthase, type III: Ggps1, 121140465.

Further reactions
* trans,trans-Farnesyl diphosphate => ditrans,polycis-Polyprenyl diphosphate. trans,trans-Farnesyl diphosphate + n Isopentenyl diphosphate <=> ditrans,polycis-Polyprenyl diphosphate + n Diphosphate (R05556, EC 2.5.1.87). Catalysed by ditrans,polycis-polyprenyl diphosphate synthase: Dhdds (101830353); dehydrodolichyl diphosphate syntase complex subunit NUS1: 101834193, Nus1 (101836894), 121141837.
* trans,trans-Farnesyl diphosphate => all-trans-Decaprenyl diphosphate. trans,trans-Farnesyl diphosphate + 7 Isopentenyl diphosphate <=> all-trans-Decaprenyl diphosphate + 7 Diphosphate (R09249, EC 2.5.1.91). Catalysed by decaprenyl-diphosphate synthase subunit 1: Pdss1 (101833540); decaprenyl-diphosphate synthase subunit 2: Pdss2 (101829255).
* trans,trans-Farnesyl diphosphate => S-Farnesyl protein. trans,trans-Farnesyl diphosphate + Protein-cysteine <=> S-Farnesyl protein + Diphosphate (R09844, EC 2.5.1.58). Catalysed by protein farnesyltransferase subunit beta: 101826526; protein farnesyltransferase/geranylgeranyltransferase type-1 subunit alpha: Fnta (101840434).
* S-Farnesyl protein => Protein C-terminal S-farnesyl-L-cysteine. S-Farnesyl protein + H2O <=> Protein C-terminal S-farnesyl-L-cysteine + Peptide (R09845, EC 3.4.24.84). Catalysed by STE24 endopeptidase: Zmpste24 (101838525); intramembrane prenyl-peptidase: Rce1 (101823505).
* Protein C-terminal S-farnesyl-L-cysteine => Protein C-terminal S-farnesyl-L-cysteine methyl ester. S-Adenosyl-L-methionine + Protein C-terminal S-farnesyl-L-cysteine <=> S-Adenosyl-L-homocysteine + Protein C-terminal S-farnesyl-L-cysteine methyl ester (R04496, EC 2.1.1.100). Catalysed by protein-S-isoprenylcysteine O-methyltransferase: Icmt (101844941).
* Farnesylcysteine => 2-trans,6-trans-Farnesal. Farnesylcysteine + Oxygen + H2O <=> 2-trans,6-trans-Farnesal + L-Cysteine + Hydrogen peroxide (R09562, EC 1.8.3.5, 1.8.3.6). Catalysed by prenylcysteine oxidase / farnesylcysteine lyase: Pcyox1 (101824525).

Modules complete in this genome
* C10-C20 isoprenoid biosynthesis, non-plant eukaryotes (M00367)
* C5 isoprenoid biosynthesis, mevalonate pathway (M00095)
